Organism: Tarenaya hassleriana
Source: MapMan bin assignment (PLAZA 5.0)

Component (3):
THA.LOC104826597, THA.LOC104815341, THA.LOC104808878

Component (2):
THA.LOC104808130, THA.LOC104812363

Component (3):
THA.LOC104822283, THA.LOC104802531, THA.LOC104808503

Component (2):
THA.LOC104819170, THA.LOC104826565

Component (2):
THA.LOC104810393, THA.LOC104815597

Component (2):
THA.LOC104801918, THA.LOC104812561

Component (3):
THA.LOC104800482 THA.LOC104816960 THA.LOC104826468

MapMan bin: Protein homeostasis > ubiquitin-proteasome system > 26S proteasome > 20S core particle > alpha-type components
Identifier: 19.2.5.1.1
Parent bin: Protein homeostasis > ubiquitin-proteasome system > 26S proteasome > 20S core particle
Child terms with annotated genes: Protein homeostasis > ubiquitin-proteasome system > 26S proteasome > 20S core particle > alpha-type components > component alpha type-1 (3); Protein homeostasis > ubiquitin-proteasome system > 26S proteasome > 20S core particle > alpha-type components > component alpha type-2 (2); Protein homeostasis > ubiquitin-proteasome system > 26S proteasome > 20S core particle > alpha-type components > component alpha type-3 (3); Protein homeostasis > ubiquitin-proteasome system > 26S proteasome > 20S core particle > alpha-type components > component alpha type-4 (2); Protein homeostasis > ubiquitin-proteasome system > 26S proteasome > 20S core particle > alpha-type components > component alpha type-5 (2); Protein homeostasis > ubiquitin-proteasome system > 26S proteasome > 20S core particle > alpha-type components > component alpha type-6 (2); Protein homeostasis > ubiquitin-proteasome system > 26S proteasome > 20S core particle > alpha-type components > component alpha type-7 (3)
